LOC103857785 targets
Brassica rapa, PlantRegMap

Product: probable WRKY transcription factor 33
Method: promoter motif matches that lie in conserved elements or pass the FunTFBS conservation filter

Targets with a functional binding site (FunTFBS) (72):
LOC103835328, TRNAR-ACG, LOC103839976, LOC103837613, LOC103837614, LOC103827767, LOC103855228, LOC103862190, LOC103861341, LOC103846736, LOC103871157, LOC103838578, LOC103867323, LOC103852866, LOC103856575, LOC103829021, LOC103833548, LOC103849638, LOC103860563, LOC103853559, LOC103852760, MIR5721, LOC103851293, LOC103873831, LOC103849568,
LOC103859014, LOC103874975, LOC103855299, LOC103843534, LOC103832153, LOC103868427, LOC103854284, LOC103874775, LOC103857073, LOC103871706, LOC103866649, LOC103837240, LOC103860424, LOC103855670, LOC103843966, LOC103870827, LOC103834023, LOC103873217, LOC103850455, LOC103840394, LOC103870545, LOC103861973, LOC103841957, LOC103840422, LOC103838237,
LOC103841834, LOC103842978, LOC103858563, LOC103843493, LOC103856576, LOC103871908, LOC103850442, LOC103849086, LOC103846377, LOC103848957, LOC103836036, LOC103852025, LOC103834793, LOC103863284, LOC103836037, LOC103830612, LOC103862457, LOC103866561, LOC103871966, LOC103852010, LOC103853494, LOC103856977

Targets with a motif in a conserved element (302):
LOC103827839, LOC103827975, LOC103828084, LOC103828839, LOC103829020, LOC103829145, LOC103829190, LOC103829505, LOC103829559, LOC103829784, LOC103829846, LOC103829946, LOC103830053, LOC103830278, LOC103830393, LOC103830436, LOC103830437, LOC103830823, LOC103830930, LOC103831187, LOC103831827, LOC103832144, LOC103832358, LOC103832485, LOC103832492,
LOC103832494, LOC103832528, LOC103832562, LOC103832575, LOC103832924, LOC103833100, LOC103833650, LOC103833787, LOC103834051, LOC103834053, LOC103834091, LOC103834273, LOC103834456, LOC103834508, LOC103834616, LOC103834629, LOC103834742, LOC103834808, LOC103834941, LOC103834950, LOC103834974, LOC103834992, LOC103835038, LOC103835070, LOC103835283,
LOC103836054, LOC103836130, LOC103836326, LOC103836850, LOC103836983, LOC103837012, LOC103837219, LOC103837300, LOC103837909, LOC103838034, LOC103838101, LOC103838157, LOC103838169, LOC103838747, LOC103838823, LOC103839381, LOC103839483, LOC103839514, LOC103839772, LOC103839918, LOC103840056, LOC103840064, LOC103840631, LOC103840632, LOC103840662,
LOC103840664, LOC103840712, LOC103840734, LOC103840754, LOC103840842, LOC103841010, LOC103841056, LOC103841163, LOC103841175, LOC103841290, LOC103841408, LOC103841489, LOC103841767, LOC103841882, LOC103842251, LOC103842377, LOC103842558, LOC103842607, LOC103842838, LOC103843010, LOC103843206, LOC103843209, LOC103843347, LOC103843416, LOC103843462,
LOC103843559, LOC103843870, LOC103843962, LOC103843972, LOC103843974, LOC103844049, LOC103844193, LOC103844592, LOC103844649, LOC103844781, LOC103844785, LOC103844858, LOC103844936, LOC103844938, LOC103845077, LOC103845297, LOC103845517, LOC103845921, LOC103846160, LOC103846177, LOC103846398, LOC103846471, LOC103846518, LOC103846522, LOC103846622,
LOC103846676, LOC103847106, LOC103847420, LOC103847455, LOC103847460, LOC103847463, LOC103848419, LOC103848475, LOC103849438, LOC103849623, LOC103850049, LOC103850399, LOC103850405, LOC103850658, LOC103850794, LOC103850908, LOC103851032, LOC103851321, LOC103851516, LOC103851530, LOC103851658, LOC103851662, LOC103851678, LOC103852062, LOC103852198,
LOC103852483, LOC103852661, LOC103852857, LOC103853069, LOC103853100, LOC103853261, LOC103853556, LOC103853836, LOC103854283, LOC103854501, LOC103854904, LOC103855005, LOC103855065, LOC103855158, LOC103855225, LOC103855420, LOC103855717, LOC103855738, LOC103855932, LOC103855985, LOC103856052, LOC103856259, LOC103856835, LOC103856909, LOC103856914,
LOC103856943, LOC103857257, LOC103857366, LOC103857596, LOC103857597, LOC103857852, LOC103857888, LOC103857897, LOC103857914, LOC103857939, LOC103857952, LOC103857982, LOC103858009, LOC103858016, LOC103858132, LOC103858315, LOC103858351, LOC103858437, LOC103858720, LOC103858760, LOC103858885, LOC103858887, LOC103858903, LOC103858989, LOC103859237,
LOC103859295, LOC103859493, LOC103859616, LOC103859762, LOC103859774, LOC103860026, LOC103860043, LOC103860247, LOC103860268, LOC103860372, LOC103860391, LOC103860604, LOC103860643, LOC103860862, LOC103860864, LOC103860996, LOC103861034, LOC103861398, LOC103861399, LOC103861423, LOC103861434, LOC103861439, LOC103861647, LOC103861787, LOC103861834,
LOC103862536, LOC103862831, LOC103862849, LOC103863085, LOC103863372, LOC103863411, LOC103863457, LOC103863503, LOC103863880, LOC103863886, LOC103864004, LOC103864054, LOC103864449, LOC103865146, LOC103865707, LOC103865726, LOC103865822, LOC103866066, LOC103866106, LOC103866137, LOC103866138, LOC103866191, LOC103866230, LOC103866231, LOC103866314,
LOC103866627, LOC103866742, LOC103866973, LOC103866989, LOC103867059, LOC103867182, LOC103867399, LOC103867773, LOC103867820, LOC103867852, LOC103867881, LOC103867886, LOC103867950, LOC103867989, LOC103868083, LOC103868300, LOC103868546, LOC103868574, LOC103868642, LOC103868722, LOC103869537, LOC103869563, LOC103869628, LOC103869710, LOC103869910,
LOC103870218, LOC103870283, LOC103870307, LOC103871251, LOC103871255, LOC103871727, LOC103872000, LOC103872175, LOC103872512, LOC103873129, LOC103873260, LOC103873492, LOC103873828, LOC103874009, LOC103874087, LOC103874104, LOC103874209, LOC103874309, LOC103874354, LOC103874676, LOC103875106, LOC103875264, LOC103875265, TRNAP-AGG, TRNAP-UGG,
TRNAS-AGA, TRNAS-UGA
